Organism: Salvia bowleyana
Source: MapMan bin assignment (PLAZA 5.0)

Genes assigned to this bin (1):
- SalBow7G2820

MapMan bin: Amino acid metabolism > biosynthesis > aspartate family > aspartate-derived amino acids > isoleucine > ketol-acid reductoisomerase
Identifier: 4.1.2.2.8.4
Parent bin: Amino acid metabolism > biosynthesis > aspartate family > aspartate-derived amino acids > isoleucine
